# Sphfalx0169s0018 targets (part 2 of 2)

Organism: Sphagnum fallax
Source: PlantRegMap
Method: promoter scan with the factor's binding motif, no further support

Genes with the motif in their promoter, continued:
Sphfalx0011s0133, Sphfalx0214s0024, Sphfalx0007s0282, Sphfalx0008s0253, Sphfalx0052s0126, Sphfalx0026s0169, Sphfalx0044s0069, Sphfalx0005s0334, Sphfalx0254s0009, Sphfalx0110s0061, Sphfalx0021s0106, Sphfalx0016s0131, Sphfalx0038s0129, Sphfalx0047s0075, Sphfalx0277s0009, Sphfalx0246s0004, Sphfalx0255s0020, Sphfalx0009s0177, Sphfalx0033s0032, Sphfalx0365s0005, Sphfalx0498s0003, Sphfalx0232s0008, Sphfalx0166s0001, Sphfalx0054s0080, Sphfalx0011s0131,
Sphfalx0076s0061, Sphfalx0003s0193, Sphfalx0100s0004, Sphfalx0047s0081, Sphfalx0053s0145, Sphfalx0016s0172, Sphfalx0053s0024, Sphfalx0004s0308, Sphfalx0254s0018, Sphfalx0067s0076, Sphfalx0062s0040, Sphfalx0093s0005, Sphfalx0062s0122, Sphfalx0008s0032, Sphfalx0027s0062, Sphfalx0070s0006, Sphfalx0143s0002, Sphfalx0123s0057, Sphfalx0093s0058, Sphfalx0190s0017, Sphfalx0228s0014, Sphfalx0023s0190, Sphfalx0026s0190, Sphfalx0002s0025, Sphfalx0017s0167,
Sphfalx0178s0010, Sphfalx0192s0037, Sphfalx0031s0054, Sphfalx0006s0397, Sphfalx0015s0247, Sphfalx0052s0104, Sphfalx0003s0272, Sphfalx0038s0008, Sphfalx0015s0262, Sphfalx0112s0056, Sphfalx0037s0135, Sphfalx0192s0019, Sphfalx0481s0001, Sphfalx0058s0059, Sphfalx0510s0001, Sphfalx0034s0033, Sphfalx0002s0183, Sphfalx0286s0013, Sphfalx0064s0065, Sphfalx0067s0022, Sphfalx0057s0040, Sphfalx0004s0351, Sphfalx0035s0106, Sphfalx0011s0200, Sphfalx0016s0177,
Sphfalx0393s0009, Sphfalx0035s0021, Sphfalx0273s0023, Sphfalx0130s0061, Sphfalx0057s0058, Sphfalx0095s0059, Sphfalx0017s0129, Sphfalx0014s0050, Sphfalx0114s0013, Sphfalx0018s0192, Sphfalx0087s0076, Sphfalx0001s0205, Sphfalx0195s0020, Sphfalx0017s0207, Sphfalx0015s0146, Sphfalx0138s0041, Sphfalx0364s0002, Sphfalx0015s0113, Sphfalx0013s0132, Sphfalx0083s0083, Sphfalx0079s0075, Sphfalx0035s0131, Sphfalx0013s0035, Sphfalx0143s0037, Sphfalx0080s0061,
Sphfalx0037s0007, Sphfalx0171s0030, Sphfalx0001s0158, Sphfalx0172s0034, Sphfalx0191s0001, Sphfalx0027s0179, Sphfalx0040s0096, Sphfalx0049s0102, Sphfalx0109s0048, Sphfalx0080s0059, Sphfalx0108s0063, Sphfalx0108s0046, Sphfalx0014s0085, Sphfalx0095s0013, Sphfalx0354s0008, Sphfalx0003s0328, Sphfalx0710s0001, Sphfalx0211s0012, Sphfalx0015s0202, Sphfalx0044s0101, Sphfalx0051s0032, Sphfalx0013s0248, Sphfalx0054s0078, Sphfalx0017s0056, Sphfalx0124s0046,
Sphfalx0116s0078, Sphfalx0051s0089, Sphfalx0032s0173, Sphfalx0081s0011, Sphfalx0063s0004, Sphfalx0168s0005, Sphfalx0242s0020, Sphfalx0213s0005, Sphfalx0037s0113, Sphfalx0003s0171, Sphfalx0054s0042, Sphfalx0120s0008, Sphfalx0013s0227, Sphfalx0010s0228, Sphfalx0149s0002, Sphfalx0030s0179, Sphfalx0381s0001, Sphfalx0222s0025, Sphfalx0113s0014, Sphfalx0034s0075, Sphfalx0024s0048, Sphfalx0014s0203, Sphfalx0010s0102, Sphfalx0015s0214, Sphfalx0178s0024,
Sphfalx0031s0094, Sphfalx0090s0094, Sphfalx0006s0260, Sphfalx0061s0105, Sphfalx0208s0034, Sphfalx0014s0175, Sphfalx0076s0001, Sphfalx0030s0052, Sphfalx0119s0074, Sphfalx0027s0191, Sphfalx0142s0038, Sphfalx0004s0226, Sphfalx0228s0033, Sphfalx0393s0004, Sphfalx0273s0018, Sphfalx0002s0098, Sphfalx0033s0140, Sphfalx0000s0133, Sphfalx0125s0016, Sphfalx0105s0059, Sphfalx0027s0002, Sphfalx0007s0209, Sphfalx0368s0003, Sphfalx0164s0038, Sphfalx0046s0041,
Sphfalx0006s0252, Sphfalx0004s0163, Sphfalx0010s0074, Sphfalx0034s0078, Sphfalx0093s0009, Sphfalx0142s0029, Sphfalx0135s0041, Sphfalx0053s0120, Sphfalx0015s0268, Sphfalx0111s0062, Sphfalx0053s0070, Sphfalx0204s0020, Sphfalx0033s0109, Sphfalx0052s0044, Sphfalx0379s0001, Sphfalx0090s0047, Sphfalx0106s0037, Sphfalx0116s0020, Sphfalx0009s0259, Sphfalx0043s0048, Sphfalx0238s0033, Sphfalx0093s0027, Sphfalx0041s0015, Sphfalx0097s0049, Sphfalx0050s0070,
Sphfalx0056s0030, Sphfalx0272s0015, Sphfalx0028s0058, Sphfalx0067s0065, Sphfalx0061s0074, Sphfalx0439s0001, Sphfalx0005s0335, Sphfalx0081s0102, Sphfalx0162s0019, Sphfalx0148s0021, Sphfalx0099s0006, Sphfalx0199s0022, Sphfalx0341s0011, Sphfalx0037s0072, Sphfalx0125s0036, Sphfalx0116s0076, Sphfalx0030s0027, Sphfalx0115s0016, Sphfalx0066s0014, Sphfalx0042s0012, Sphfalx0068s0026, Sphfalx0324s0010, Sphfalx0182s0027, Sphfalx0019s0177, Sphfalx0018s0021,
Sphfalx0244s0016, Sphfalx0119s0021, Sphfalx0018s0241, Sphfalx0138s0027, Sphfalx0000s0741, Sphfalx0226s0028, Sphfalx0000s0061, Sphfalx0009s0287, Sphfalx0083s0042, Sphfalx0078s0091, Sphfalx0035s0004, Sphfalx0000s0125, Sphfalx0075s0072, Sphfalx0020s0019, Sphfalx0040s0072, Sphfalx0007s0044, Sphfalx0010s0019, Sphfalx0010s0207, Sphfalx0062s0023, Sphfalx0003s0126, Sphfalx0131s0002, Sphfalx0092s0019, Sphfalx0040s0106, Sphfalx0032s0009, Sphfalx0074s0049,
Sphfalx0214s0016, Sphfalx0264s0006, Sphfalx0272s0006, Sphfalx0090s0077, Sphfalx0409s0006, Sphfalx0054s0007, Sphfalx0002s0317, Sphfalx0333s0007, Sphfalx0283s0011, Sphfalx0081s0087, Sphfalx0020s0058, Sphfalx0010s0068, Sphfalx0016s0164, Sphfalx0054s0072, Sphfalx0191s0024, Sphfalx0181s0008, Sphfalx0005s0026, Sphfalx0046s0089, Sphfalx0145s0012, Sphfalx0000s0700, Sphfalx0005s0131, Sphfalx0117s0026, Sphfalx0003s0220, Sphfalx0032s0164, Sphfalx0014s0152,
Sphfalx0026s0118, Sphfalx0024s0011, Sphfalx0005s0036, Sphfalx0259s0031, Sphfalx0057s0116, Sphfalx0104s0046, Sphfalx0057s0003, Sphfalx0190s0016, Sphfalx0114s0037, Sphfalx0119s0052, Sphfalx0040s0040, Sphfalx0114s0007, Sphfalx0115s0032, Sphfalx0244s0014, Sphfalx0012s0068, Sphfalx0003s0311, Sphfalx0201s0011, Sphfalx0106s0046, Sphfalx0075s0058, Sphfalx0252s0011, Sphfalx0083s0049, Sphfalx0207s0012, Sphfalx0025s0010, Sphfalx0137s0031, Sphfalx0001s0287,
Sphfalx0015s0259, Sphfalx0000s0115, Sphfalx0031s0119, Sphfalx0025s0180, Sphfalx0042s0110, Sphfalx0034s0101, Sphfalx0060s0096, Sphfalx0100s0063, Sphfalx0260s0008, Sphfalx0025s0154, Sphfalx0036s0095, Sphfalx0006s0046, Sphfalx0018s0105, Sphfalx0013s0205, Sphfalx0009s0208, Sphfalx0164s0022, Sphfalx0100s0032, Sphfalx0177s0048, Sphfalx0001s0263, Sphfalx0042s0042, Sphfalx0129s0036, Sphfalx0017s0157, Sphfalx0057s0050, Sphfalx0003s0290, Sphfalx0042s0076,
Sphfalx0026s0107, Sphfalx0017s0010, Sphfalx0034s0002, Sphfalx0006s0117, Sphfalx0050s0057, Sphfalx0088s0081, Sphfalx0066s0010, Sphfalx0029s0149, Sphfalx0019s0041, Sphfalx0022s0086, Sphfalx0051s0081, Sphfalx0109s0050, Sphfalx0046s0054, Sphfalx0037s0010, Sphfalx0079s0055, Sphfalx0000s0007, Sphfalx0023s0085, Sphfalx0002s0117, Sphfalx0008s0047, Sphfalx0012s0078, Sphfalx0173s0004, Sphfalx0002s0433, Sphfalx0220s0002, Sphfalx0073s0078, Sphfalx0099s0005,
Sphfalx0003s0165, Sphfalx0040s0009, Sphfalx0104s0039, Sphfalx0041s0084, Sphfalx0047s0073, Sphfalx0242s0007, Sphfalx0169s0031, Sphfalx0173s0029, Sphfalx0045s0116, Sphfalx0126s0015, Sphfalx0065s0043, Sphfalx0324s0004, Sphfalx0045s0026, Sphfalx0001s0331, Sphfalx0062s0114, Sphfalx0295s0013, Sphfalx0020s0142, Sphfalx0208s0019, Sphfalx0033s0066, Sphfalx0084s0024, Sphfalx0006s0310, Sphfalx0338s0001, Sphfalx0099s0053, Sphfalx0000s0124, Sphfalx0002s0366,
Sphfalx0013s0064, Sphfalx0015s0222, Sphfalx0002s0087, Sphfalx0201s0025, Sphfalx0015s0023, Sphfalx0044s0118, Sphfalx0187s0048, Sphfalx0079s0102, Sphfalx0156s0052, Sphfalx0097s0068, Sphfalx0316s0009, Sphfalx0032s0104, Sphfalx0067s0093, Sphfalx0010s0204, Sphfalx0294s0010, Sphfalx0001s0094, Sphfalx0286s0007, Sphfalx0021s0139, Sphfalx0017s0218, Sphfalx0031s0156, Sphfalx0026s0096, Sphfalx0187s0043, Sphfalx0025s0054, Sphfalx0115s0021, Sphfalx0023s0033,
Sphfalx0025s0021, Sphfalx0006s0251, Sphfalx0214s0029, Sphfalx0192s0020, Sphfalx0138s0055, Sphfalx0000s0191, Sphfalx0028s0115, Sphfalx0003s0219, Sphfalx0175s0034, Sphfalx0030s0125, Sphfalx0030s0170, Sphfalx0009s0056, Sphfalx0059s0109, Sphfalx0248s0013, Sphfalx0042s0111, Sphfalx0158s0027, Sphfalx0001s0197, Sphfalx0038s0029, Sphfalx0209s0031, Sphfalx0012s0013, Sphfalx0049s0087, Sphfalx0030s0121, Sphfalx0073s0030, Sphfalx0044s0059, Sphfalx0057s0005,
Sphfalx0000s0445, Sphfalx0174s0019, Sphfalx0013s0045, Sphfalx0191s0017, Sphfalx0020s0164, Sphfalx0080s0035, Sphfalx0091s0039, Sphfalx0248s0010, Sphfalx0198s0025, Sphfalx0106s0014, Sphfalx0003s0070, Sphfalx0040s0019, Sphfalx0044s0098, Sphfalx0158s0018, Sphfalx0004s0327, Sphfalx0204s0005, Sphfalx0006s0054, Sphfalx0003s0346, Sphfalx0009s0296, Sphfalx0102s0095, Sphfalx0088s0064, Sphfalx0056s0069, Sphfalx0176s0011, Sphfalx0004s0386, Sphfalx0011s0094,
Sphfalx0052s0052, Sphfalx0025s0053, Sphfalx0082s0113, Sphfalx0036s0005, Sphfalx0005s0322, Sphfalx0034s0036, Sphfalx0118s0029, Sphfalx0163s0029, Sphfalx0006s0179, Sphfalx0078s0070, Sphfalx0181s0030, Sphfalx0106s0075, Sphfalx0039s0087, Sphfalx0105s0024, Sphfalx0056s0092, Sphfalx0105s0022, Sphfalx0109s0047, Sphfalx0009s0037, Sphfalx0031s0068, Sphfalx0218s0018, Sphfalx0076s0085, Sphfalx0089s0008, Sphfalx0097s0021, Sphfalx0241s0007, Sphfalx0233s0007,
Sphfalx0051s0087, Sphfalx0006s0113, Sphfalx0007s0071, Sphfalx0003s0325, Sphfalx0006s0202, Sphfalx0207s0018, Sphfalx0057s0092, Sphfalx0030s0108, Sphfalx0102s0019, Sphfalx0003s0150, Sphfalx0163s0041, Sphfalx0107s0048, Sphfalx0148s0004, Sphfalx0035s0039, Sphfalx0006s0316, Sphfalx0062s0097, Sphfalx0032s0045, Sphfalx0138s0040, Sphfalx0061s0054, Sphfalx0449s0002, Sphfalx0104s0065, Sphfalx0016s0183, Sphfalx0060s0018, Sphfalx0037s0075, Sphfalx0025s0081,
Sphfalx0056s0080, Sphfalx0015s0040, Sphfalx0211s0015, Sphfalx0040s0035, Sphfalx0079s0107, Sphfalx0439s0002, Sphfalx0006s0085, Sphfalx0033s0029, Sphfalx0013s0243, Sphfalx0063s0057, Sphfalx0033s0158, Sphfalx0005s0219, Sphfalx0029s0051, Sphfalx0130s0047, Sphfalx0048s0095, Sphfalx0280s0004, Sphfalx0296s0002, Sphfalx0194s0006, Sphfalx0158s0002, Sphfalx0006s0178, Sphfalx0039s0125, Sphfalx0058s0096, Sphfalx0126s0057, Sphfalx0056s0029, Sphfalx0072s0096,
Sphfalx0013s0208, Sphfalx0373s0003, Sphfalx0086s0046, Sphfalx0133s0007, Sphfalx0074s0074, Sphfalx0054s0073, Sphfalx0232s0029, Sphfalx0006s0098, Sphfalx0013s0242, Sphfalx0136s0056, Sphfalx0017s0179, Sphfalx0116s0073, Sphfalx0049s0019, Sphfalx0038s0143, Sphfalx0140s0016, Sphfalx0146s0059, Sphfalx0682s0001, Sphfalx0018s0207, Sphfalx0120s0012, Sphfalx0103s0052, Sphfalx0010s0217, Sphfalx0086s0068, Sphfalx0020s0184, Sphfalx0154s0034, Sphfalx0050s0003,
Sphfalx0014s0134, Sphfalx0175s0029, Sphfalx0015s0231, Sphfalx0040s0154, Sphfalx0030s0018, Sphfalx0023s0016, Sphfalx0168s0002, Sphfalx0000s0069, Sphfalx0050s0018, Sphfalx0031s0049, Sphfalx0175s0025, Sphfalx0181s0010, Sphfalx0145s0015, Sphfalx0168s0006, Sphfalx0005s0178, Sphfalx0036s0143, Sphfalx0020s0250, Sphfalx0114s0060, Sphfalx0012s0225, Sphfalx0158s0024, Sphfalx0003s0181, Sphfalx0033s0038, Sphfalx0338s0009, Sphfalx0202s0003, Sphfalx0028s0010,
Sphfalx0046s0046, Sphfalx0019s0058, Sphfalx0029s0170, Sphfalx0025s0136, Sphfalx0005s0108, Sphfalx0010s0151, Sphfalx0087s0071, Sphfalx0020s0168, Sphfalx0018s0027, Sphfalx0019s0012, Sphfalx0091s0029, Sphfalx0000s0486, Sphfalx0006s0040, Sphfalx0027s0070, Sphfalx0167s0028, Sphfalx0444s0002, Sphfalx0156s0021, Sphfalx0038s0065, Sphfalx0000s0422, Sphfalx0096s0044, Sphfalx0165s0002, Sphfalx0019s0141, Sphfalx0279s0018, Sphfalx0141s0031, Sphfalx0192s0023,
Sphfalx0003s0246, Sphfalx0014s0089, Sphfalx0000s0342, Sphfalx0364s0005, Sphfalx0023s0008, Sphfalx0030s0178, Sphfalx0026s0135, Sphfalx0036s0060, Sphfalx0294s0001, Sphfalx0161s0009, Sphfalx0104s0006, Sphfalx0019s0009, Sphfalx0090s0050, Sphfalx0031s0100, Sphfalx0070s0010, Sphfalx0167s0043, Sphfalx0033s0078, Sphfalx0001s0253, Sphfalx0014s0128, Sphfalx0030s0076, Sphfalx0015s0104, Sphfalx0127s0030, Sphfalx0000s0637, Sphfalx0007s0249, Sphfalx0114s0021,
Sphfalx0018s0165, Sphfalx0085s0025, Sphfalx0328s0005, Sphfalx0072s0061, Sphfalx0001s0185, Sphfalx0151s0020, Sphfalx0198s0027, Sphfalx0000s0478, Sphfalx0028s0141, Sphfalx0321s0015, Sphfalx0026s0134, Sphfalx0091s0101, Sphfalx0166s0042, Sphfalx0040s0011, Sphfalx0057s0095, Sphfalx0015s0189, Sphfalx0095s0024, Sphfalx0249s0016, Sphfalx0252s0009, Sphfalx0278s0007, Sphfalx0181s0031, Sphfalx0173s0007, Sphfalx0127s0018, Sphfalx0058s0007, Sphfalx0298s0010,
Sphfalx0170s0006, Sphfalx1086s0001, Sphfalx0011s0204, Sphfalx0104s0068, Sphfalx0078s0007, Sphfalx0011s0011, Sphfalx0013s0286, Sphfalx0068s0053, Sphfalx0079s0023, Sphfalx0194s0019, Sphfalx0121s0004, Sphfalx0003s0142, Sphfalx0121s0045, Sphfalx0030s0101, Sphfalx0117s0060, Sphfalx0041s0092, Sphfalx0029s0076, Sphfalx0136s0001, Sphfalx0209s0007, Sphfalx0012s0123, Sphfalx0034s0077, Sphfalx0202s0018, Sphfalx0000s0452, Sphfalx0066s0104, Sphfalx0099s0013,
Sphfalx0054s0089, Sphfalx0046s0009, Sphfalx0285s0019, Sphfalx0095s0045, Sphfalx0015s0266, Sphfalx0025s0025, Sphfalx0054s0033, Sphfalx0010s0055, Sphfalx0117s0063, Sphfalx0001s0091, Sphfalx0089s0024, Sphfalx0016s0271, Sphfalx0022s0175, Sphfalx0029s0094, Sphfalx0175s0027, Sphfalx0003s0162, Sphfalx0048s0106, Sphfalx0187s0038, Sphfalx0091s0010, Sphfalx0248s0022, Sphfalx0042s0043, Sphfalx0098s0040, Sphfalx0110s0037, Sphfalx0003s0046, Sphfalx0151s0002,
Sphfalx0049s0128, Sphfalx0230s0003, Sphfalx0183s0017, Sphfalx0062s0123, Sphfalx0203s0011, Sphfalx0119s0032, Sphfalx0156s0053, Sphfalx0021s0082, Sphfalx0044s0049, Sphfalx0031s0127, Sphfalx0089s0071, Sphfalx0330s0004, Sphfalx0069s0014, Sphfalx0014s0178, Sphfalx0005s0196, Sphfalx0091s0050, Sphfalx0003s0293, Sphfalx0013s0058, Sphfalx0231s0020, Sphfalx0014s0239, Sphfalx0257s0015, Sphfalx0348s0004, Sphfalx0018s0155, Sphfalx0064s0044, Sphfalx0228s0011,
Sphfalx0033s0052, Sphfalx0208s0005, Sphfalx0085s0083, Sphfalx0045s0128, Sphfalx0234s0025, Sphfalx0013s0015, Sphfalx0002s0434, Sphfalx1244s0001, Sphfalx0072s0078, Sphfalx0266s0017, Sphfalx0021s0054, Sphfalx0021s0118, Sphfalx0120s0017, Sphfalx0065s0004, Sphfalx0055s0046, Sphfalx0226s0030, Sphfalx0238s0003, Sphfalx0040s0156, Sphfalx0331s0001, Sphfalx0082s0020, Sphfalx0132s0038, Sphfalx0003s0390, Sphfalx0030s0184, Sphfalx0011s0233, Sphfalx0023s0074,
Sphfalx0102s0088, Sphfalx0049s0023, Sphfalx0003s0236, Sphfalx0322s0014, Sphfalx0015s0075, Sphfalx0067s0112, Sphfalx0206s0029, Sphfalx0362s0007, Sphfalx0053s0141, Sphfalx0056s0129, Sphfalx0001s0433, Sphfalx0020s0098, Sphfalx0057s0070, Sphfalx0141s0028, Sphfalx0386s0006, Sphfalx0038s0100, Sphfalx0323s0006, Sphfalx0216s0012, Sphfalx0034s0079, Sphfalx0000s0121, Sphfalx0090s0064, Sphfalx0116s0010, Sphfalx0000s0328, Sphfalx0018s0199, Sphfalx0095s0067,
Sphfalx0044s0004, Sphfalx0072s0006, Sphfalx0020s0050, Sphfalx0005s0188, Sphfalx0069s0009, Sphfalx0015s0092, Sphfalx0000s0541, Sphfalx0112s0039, Sphfalx0257s0011, Sphfalx0145s0049, Sphfalx0041s0095, Sphfalx0034s0171, Sphfalx0087s0001, Sphfalx0038s0060, Sphfalx0026s0128, Sphfalx0120s0002, Sphfalx0007s0172, Sphfalx0155s0021, Sphfalx0083s0038, Sphfalx0004s0343, Sphfalx0003s0302, Sphfalx0010s0111, Sphfalx0171s0026, Sphfalx0028s0116, Sphfalx0035s0077,
Sphfalx0036s0074, Sphfalx0001s0369, Sphfalx0039s0114, Sphfalx0045s0080, Sphfalx0088s0008, Sphfalx0014s0084, Sphfalx0001s0248, Sphfalx0379s0006, Sphfalx0025s0086, Sphfalx0166s0028, Sphfalx0025s0220, Sphfalx0099s0066, Sphfalx0146s0026, Sphfalx0002s0448, Sphfalx0027s0185, Sphfalx0152s0022, Sphfalx0034s0192, Sphfalx0082s0028, Sphfalx0043s0127, Sphfalx0136s0044, Sphfalx0248s0012, Sphfalx0035s0050, Sphfalx0232s0006, Sphfalx0004s0052, Sphfalx0232s0021,
Sphfalx0244s0029, Sphfalx0063s0088, Sphfalx0070s0021, Sphfalx0014s0135, Sphfalx0218s0003, Sphfalx0330s0007, Sphfalx0001s0283, Sphfalx0038s0011, Sphfalx0004s0025, Sphfalx0044s0030, Sphfalx0324s0003, Sphfalx0000s0611, Sphfalx0039s0086, Sphfalx0007s0123, Sphfalx0043s0101, Sphfalx0273s0011, Sphfalx0043s0064, Sphfalx0116s0019, Sphfalx0118s0018, Sphfalx0067s0059, Sphfalx0006s0114, Sphfalx0227s0023, Sphfalx0067s0078, Sphfalx0052s0045, Sphfalx0044s0080,
Sphfalx0060s0108, Sphfalx0008s0258, Sphfalx0016s0196, Sphfalx0007s0050, Sphfalx0042s0119, Sphfalx0050s0063, Sphfalx0083s0015, Sphfalx0032s0108, Sphfalx0018s0106, Sphfalx0081s0076, Sphfalx0315s0014, Sphfalx0087s0066, Sphfalx0001s0056, Sphfalx0073s0038, Sphfalx0110s0044, Sphfalx0043s0068, Sphfalx0202s0024, Sphfalx0037s0119, Sphfalx0009s0295, Sphfalx0035s0020, Sphfalx0017s0012, Sphfalx0004s0087, Sphfalx0444s0004, Sphfalx0006s0280, Sphfalx0172s0029,
Sphfalx0090s0104, Sphfalx0006s0198, Sphfalx0011s0051, Sphfalx0142s0045, Sphfalx0034s0058, Sphfalx0038s0059, Sphfalx0000s0050, Sphfalx0283s0010, Sphfalx0282s0003, Sphfalx0166s0025, Sphfalx0001s0008, Sphfalx0422s0011, Sphfalx0114s0052, Sphfalx0117s0047, Sphfalx0071s0072, Sphfalx0116s0059, Sphfalx0015s0265, Sphfalx0054s0112, Sphfalx0009s0264, Sphfalx0033s0025, Sphfalx0046s0102, Sphfalx0004s0261, Sphfalx0251s0010, Sphfalx0079s0026, Sphfalx0009s0147,
Sphfalx0051s0041, Sphfalx0183s0029, Sphfalx0156s0001, Sphfalx0179s0015, Sphfalx0153s0032, Sphfalx0006s0305, Sphfalx0005s0021, Sphfalx0185s0006, Sphfalx0044s0002, Sphfalx0038s0042, Sphfalx0429s0003, Sphfalx0121s0043, Sphfalx0071s0081, Sphfalx0138s0039, Sphfalx0178s0009, Sphfalx0062s0101, Sphfalx0049s0026, Sphfalx0053s0036, Sphfalx0102s0015, Sphfalx0034s0104, Sphfalx0003s0376, Sphfalx0028s0041, Sphfalx0442s0001, Sphfalx0006s0156, Sphfalx0192s0042,
Sphfalx0013s0256, Sphfalx0009s0156, Sphfalx0220s0025, Sphfalx0011s0194, Sphfalx0205s0010, Sphfalx0190s0025, Sphfalx0149s0048, Sphfalx0017s0146, Sphfalx0015s0151, Sphfalx0014s0200, Sphfalx0007s0223, Sphfalx0034s0106, Sphfalx0038s0148, Sphfalx0179s0024, Sphfalx0008s0061, Sphfalx0293s0024, Sphfalx0132s0043, Sphfalx0025s0139, Sphfalx0003s0100, Sphfalx0011s0132, Sphfalx0020s0202, Sphfalx0080s0082, Sphfalx0003s0355, Sphfalx0393s0008, Sphfalx0110s0023,
Sphfalx0176s0034, Sphfalx0066s0100, Sphfalx0250s0012, Sphfalx0054s0088, Sphfalx0103s0027, Sphfalx0026s0002, Sphfalx0088s0073, Sphfalx0065s0090, Sphfalx0156s0051, Sphfalx0152s0018, Sphfalx0083s0041, Sphfalx0070s0018, Sphfalx0199s0019, Sphfalx0088s0015, Sphfalx0322s0006, Sphfalx0037s0152, Sphfalx0313s0009, Sphfalx0019s0106, Sphfalx0173s0021, Sphfalx0315s0004, Sphfalx0118s0053, Sphfalx0063s0086, Sphfalx0075s0081, Sphfalx0013s0163, Sphfalx0003s0256,
Sphfalx0093s0059, Sphfalx0162s0049, Sphfalx0029s0040, Sphfalx0030s0167, Sphfalx0007s0208, Sphfalx0181s0027, Sphfalx0152s0002, Sphfalx0015s0017, Sphfalx0017s0145, Sphfalx0269s0007, Sphfalx0024s0024, Sphfalx0034s0028, Sphfalx0006s0008, Sphfalx0087s0014, Sphfalx0077s0083, Sphfalx0052s0113, Sphfalx0017s0058, Sphfalx0151s0011, Sphfalx0248s0009, Sphfalx0016s0239, Sphfalx0194s0005, Sphfalx0108s0043, Sphfalx0026s0052, Sphfalx0017s0114, Sphfalx0296s0007,
Sphfalx0165s0015, Sphfalx0034s0187, Sphfalx0193s0013, Sphfalx0042s0011, Sphfalx0030s0148, Sphfalx0269s0008, Sphfalx0313s0001, Sphfalx0179s0017, Sphfalx0098s0088, Sphfalx0104s0035, Sphfalx0075s0028, Sphfalx0043s0029, Sphfalx0108s0005, Sphfalx0034s0072, Sphfalx0097s0026, Sphfalx0364s0004, Sphfalx0032s0032, Sphfalx0032s0029, Sphfalx0066s0088, Sphfalx0158s0034, Sphfalx0053s0013, Sphfalx0022s0028, Sphfalx0207s0032, Sphfalx0005s0182, Sphfalx0089s0029,
Sphfalx0003s0229, Sphfalx0014s0035, Sphfalx0178s0007, Sphfalx0001s0186, Sphfalx0022s0179, Sphfalx0047s0150, Sphfalx0075s0038, Sphfalx0005s0123, Sphfalx0036s0118, Sphfalx0154s0042, Sphfalx0635s0002, Sphfalx0114s0050, Sphfalx0047s0152, Sphfalx0016s0201, Sphfalx0049s0122, Sphfalx0175s0024, Sphfalx0036s0046, Sphfalx0036s0093, Sphfalx0017s0007, Sphfalx0103s0005, Sphfalx0135s0038, Sphfalx0085s0077, Sphfalx0172s0010, Sphfalx0018s0206, Sphfalx0187s0023,
Sphfalx0013s0056, Sphfalx0027s0066, Sphfalx0254s0017, Sphfalx0244s0015, Sphfalx0170s0009, Sphfalx0043s0084, Sphfalx0208s0031, Sphfalx0080s0043, Sphfalx0026s0006, Sphfalx0031s0038, Sphfalx0254s0019, Sphfalx0006s0018, Sphfalx0257s0022, Sphfalx0129s0021, Sphfalx0075s0092, Sphfalx0000s0083, Sphfalx0002s0128, Sphfalx0056s0090, Sphfalx0068s0037, Sphfalx0292s0001, Sphfalx0061s0123, Sphfalx0000s0111, Sphfalx0058s0075, Sphfalx0060s0058, Sphfalx0156s0028,
Sphfalx0169s0039, Sphfalx0022s0067, Sphfalx0056s0127, Sphfalx0053s0122, Sphfalx0179s0020, Sphfalx0128s0056, Sphfalx0001s0329, Sphfalx0039s0160, Sphfalx0209s0006, Sphfalx0139s0041, Sphfalx0041s0073, Sphfalx0208s0028, Sphfalx0159s0020, Sphfalx0221s0012, Sphfalx0000s0447, Sphfalx0009s0159, Sphfalx0263s0002, Sphfalx0042s0031, Sphfalx0120s0003, Sphfalx0029s0176, Sphfalx0001s0421, Sphfalx0089s0067, Sphfalx0038s0050, Sphfalx0084s0044, Sphfalx0000s0395,
Sphfalx0025s0017, Sphfalx0235s0015, Sphfalx0010s0122, Sphfalx0025s0183, Sphfalx0077s0109, Sphfalx0215s0022, Sphfalx0222s0030, Sphfalx0004s0208, Sphfalx0025s0083, Sphfalx0031s0073, Sphfalx0017s0175, Sphfalx0007s0134, Sphfalx0040s0122, Sphfalx0348s0005, Sphfalx0055s0022, Sphfalx0282s0010, Sphfalx0124s0011, Sphfalx0295s0010, Sphfalx0022s0199, Sphfalx0056s0111, Sphfalx0062s0107, Sphfalx0013s0221, Sphfalx0107s0049, Sphfalx0215s0021, Sphfalx0000s0539,
Sphfalx0068s0103, Sphfalx0007s0277, Sphfalx0142s0001, Sphfalx0035s0069, Sphfalx0117s0037, Sphfalx0045s0063, Sphfalx0005s0275, Sphfalx0108s0010, Sphfalx0328s0004, Sphfalx0247s0015, Sphfalx0003s0305, Sphfalx0133s0002, Sphfalx0042s0098, Sphfalx0033s0074, Sphfalx0101s0025, Sphfalx0058s0070, Sphfalx0138s0003, Sphfalx0021s0173, Sphfalx0121s0042, Sphfalx0000s0230, Sphfalx0057s0030, Sphfalx0006s0244, Sphfalx0015s0008, Sphfalx0005s0198, Sphfalx0210s0006,
Sphfalx0020s0232, Sphfalx0154s0028, Sphfalx0026s0070, Sphfalx0036s0152, Sphfalx0008s0162, Sphfalx0043s0040, Sphfalx0105s0028, Sphfalx0000s0538, Sphfalx0001s0125, Sphfalx0097s0047, Sphfalx0028s0167, Sphfalx0001s0101, Sphfalx0095s0036, Sphfalx0025s0057, Sphfalx0032s0165, Sphfalx0001s0428, Sphfalx0083s0077, Sphfalx0074s0008, Sphfalx0029s0133, Sphfalx0181s0004, Sphfalx0259s0010, Sphfalx0096s0084, Sphfalx0074s0060, Sphfalx0074s0087, Sphfalx0090s0105,
Sphfalx0069s0039, Sphfalx0179s0003, Sphfalx0081s0031, Sphfalx0140s0044, Sphfalx0010s0186, Sphfalx0175s0044, Sphfalx0110s0025, Sphfalx0172s0018, Sphfalx0057s0071, Sphfalx0178s0005, Sphfalx0133s0044, Sphfalx0082s0040, Sphfalx0003s0270, Sphfalx0183s0025, Sphfalx0032s0141, Sphfalx0259s0012, Sphfalx0013s0112, Sphfalx0034s0003, Sphfalx0342s0003, Sphfalx0221s0025, Sphfalx0083s0059, Sphfalx0013s0059, Sphfalx0001s0108, Sphfalx0041s0096, Sphfalx0138s0007,
Sphfalx0026s0145, Sphfalx0039s0085, Sphfalx0086s0057, Sphfalx0002s0428, Sphfalx0347s0006, Sphfalx0000s0652, Sphfalx0202s0025, Sphfalx0367s0001, Sphfalx0020s0081, Sphfalx0065s0066, Sphfalx0061s0095, Sphfalx0047s0077, Sphfalx0205s0014, Sphfalx0196s0007, Sphfalx0000s0365, Sphfalx0032s0103, Sphfalx0034s0122, Sphfalx0055s0060, Sphfalx0040s0056, Sphfalx0034s0039, Sphfalx0044s0145, Sphfalx0127s0012, Sphfalx0108s0020, Sphfalx0241s0015, Sphfalx0034s0083,
Sphfalx0047s0070, Sphfalx0377s0002, Sphfalx0016s0100, Sphfalx0211s0013, Sphfalx0038s0142, Sphfalx0377s0006, Sphfalx0037s0126, Sphfalx0078s0030, Sphfalx0027s0184, Sphfalx0135s0032, Sphfalx0003s0086, Sphfalx0033s0022, Sphfalx0010s0134, Sphfalx0055s0067, Sphfalx0029s0042, Sphfalx0258s0018, Sphfalx0006s0208, Sphfalx0137s0014, Sphfalx0001s0278, Sphfalx0038s0017, Sphfalx0032s0050, Sphfalx0038s0009, Sphfalx0438s0005, Sphfalx0024s0001, Sphfalx0004s0140,
Sphfalx0110s0029, Sphfalx0002s0397, Sphfalx0106s0052, Sphfalx0089s0047, Sphfalx0003s0059, Sphfalx0001s0204, Sphfalx0056s0059, Sphfalx0019s0149, Sphfalx0018s0060, Sphfalx0031s0103, Sphfalx0095s0018, Sphfalx0221s0030, Sphfalx0001s0242, Sphfalx0061s0039, Sphfalx0097s0056, Sphfalx0251s0012, Sphfalx0001s0217, Sphfalx0192s0002, Sphfalx0187s0025, Sphfalx0007s0136, Sphfalx0279s0022, Sphfalx0249s0010, Sphfalx0040s0206, Sphfalx0014s0117, Sphfalx0231s0036,
Sphfalx0124s0019, Sphfalx0092s0013, Sphfalx0038s0115, Sphfalx0326s0011, Sphfalx0011s0102, Sphfalx0016s0115, Sphfalx0032s0107, Sphfalx0005s0080, Sphfalx0013s0235, Sphfalx0020s0185, Sphfalx0127s0011, Sphfalx0033s0014, Sphfalx0087s0106, Sphfalx0012s0061, Sphfalx0151s0035, Sphfalx0011s0109, Sphfalx0169s0021, Sphfalx0020s0029, Sphfalx0102s0016, Sphfalx0014s0038, Sphfalx0224s0025, Sphfalx0007s0085, Sphfalx0048s0080, Sphfalx0004s0061, Sphfalx0051s0088,
Sphfalx0016s0167, Sphfalx0169s0027, Sphfalx0000s0374, Sphfalx0057s0012, Sphfalx0074s0085, Sphfalx0009s0263, Sphfalx0203s0010, Sphfalx0002s0058, Sphfalx0082s0033, Sphfalx0005s0058, Sphfalx0053s0123, Sphfalx0199s0017, Sphfalx0156s0015, Sphfalx0283s0007, Sphfalx0120s0035, Sphfalx0080s0041, Sphfalx0050s0072, Sphfalx0028s0053, Sphfalx0275s0012, Sphfalx0106s0022, Sphfalx0038s0145, Sphfalx0108s0035, Sphfalx0010s0190, Sphfalx0000s0464, Sphfalx0121s0038,
Sphfalx0014s0254, Sphfalx0017s0077, Sphfalx0024s0137, Sphfalx0115s0029, Sphfalx0001s0365, Sphfalx0031s0107, Sphfalx0127s0038, Sphfalx0201s0028, Sphfalx0000s0362, Sphfalx0073s0047, Sphfalx0056s0054, Sphfalx0007s0218, Sphfalx0015s0037, Sphfalx0192s0040, Sphfalx0041s0009, Sphfalx0043s0120, Sphfalx0134s0060, Sphfalx0034s0153, Sphfalx0067s0023, Sphfalx0012s0214, Sphfalx0024s0157, Sphfalx0009s0129, Sphfalx0047s0137, Sphfalx0354s0009, Sphfalx0042s0141,
Sphfalx0059s0046, Sphfalx0006s0184, Sphfalx0045s0073, Sphfalx0057s0059, Sphfalx0126s0023, Sphfalx0309s0007, Sphfalx0023s0129, Sphfalx0253s0018, Sphfalx0004s0233, Sphfalx0094s0037, Sphfalx0068s0087, Sphfalx0190s0002, Sphfalx0047s0020, Sphfalx0061s0124, Sphfalx0001s0268, Sphfalx0099s0008, Sphfalx0001s0054, Sphfalx0000s0008, Sphfalx0001s0188, Sphfalx0247s0011, Sphfalx0076s0062, Sphfalx0047s0065, Sphfalx0016s0050, Sphfalx0051s0069, Sphfalx0101s0066,
Sphfalx0014s0263, Sphfalx0116s0072, Sphfalx0026s0178, Sphfalx0085s0044, Sphfalx0016s0190, Sphfalx0066s0049, Sphfalx0113s0015, Sphfalx0031s0133, Sphfalx0114s0049, Sphfalx0087s0004, Sphfalx0313s0014, Sphfalx0054s0008, Sphfalx0034s0008, Sphfalx0175s0003, Sphfalx0143s0006, Sphfalx0192s0027, Sphfalx0215s0036, Sphfalx0128s0007, Sphfalx0109s0077, Sphfalx0002s0009, Sphfalx0008s0202, Sphfalx0009s0033, Sphfalx0018s0094, Sphfalx0011s0127, Sphfalx0088s0074,
Sphfalx0177s0028, Sphfalx0002s0062, Sphfalx0073s0005, Sphfalx0018s0119, Sphfalx0018s0219, Sphfalx0208s0011, Sphfalx0036s0011, Sphfalx0145s0033, Sphfalx0113s0090, Sphfalx0152s0032, Sphfalx0128s0041, Sphfalx0082s0035, Sphfalx0014s0048, Sphfalx0005s0222, Sphfalx0228s0032, Sphfalx0014s0255, Sphfalx0001s0230, Sphfalx0022s0027, Sphfalx0023s0095, Sphfalx0006s0100, Sphfalx0286s0006, Sphfalx0017s0174, Sphfalx0001s0093, Sphfalx0217s0033, Sphfalx0007s0019,
Sphfalx0000s0440, Sphfalx0065s0041, Sphfalx0062s0038, Sphfalx0051s0045, Sphfalx0064s0051, Sphfalx0019s0191, Sphfalx0148s0002, Sphfalx0027s0065, Sphfalx0016s0060, Sphfalx0037s0005, Sphfalx0010s0081, Sphfalx0130s0039, Sphfalx0033s0017, Sphfalx0078s0102, Sphfalx0049s0107, Sphfalx0010s0116, Sphfalx0231s0022, Sphfalx0219s0029, Sphfalx0071s0011, Sphfalx0089s0035, Sphfalx0115s0059, Sphfalx0051s0086, Sphfalx0006s0318, Sphfalx0191s0018, Sphfalx0057s0031,
Sphfalx0001s0424, Sphfalx0147s0001, Sphfalx0023s0172, Sphfalx0006s0346, Sphfalx0009s0225, Sphfalx0251s0018, Sphfalx0004s0174, Sphfalx0131s0035, Sphfalx0511s0001, Sphfalx0018s0126, Sphfalx0163s0006, Sphfalx0065s0003, Sphfalx0176s0017, Sphfalx0014s0095, Sphfalx0086s0007, Sphfalx0018s0041, Sphfalx0006s0154, Sphfalx0025s0141, Sphfalx0018s0156, Sphfalx0091s0071, Sphfalx0000s0703, Sphfalx0007s0133, Sphfalx0033s0123, Sphfalx0146s0017, Sphfalx0000s0132,
Sphfalx0013s0131, Sphfalx0014s0107, Sphfalx0075s0044, Sphfalx0002s0042, Sphfalx0170s0005, Sphfalx0014s0249, Sphfalx0214s0019, Sphfalx0008s0165, Sphfalx0013s0149
